A KEGG organism pathway
Organism: Pseudonocardia petroleophila (Prokaryotes > Bacteria > Actinomycetota > Pseudonocardia)
Derived from the reference map by orthology, which does not show that the pathway is active here.

## Reactions
L-Methionine => S-Adenosyl-L-methionine. Orthophosphate + Diphosphate + S-Adenosyl-L-methionine <=> ATP + L-Methionine + H2O (R00177, EC 2.5.1.6). Catalysed by S-adenosylmethionine synthetase: H6H00_22715.
cis-beta-D-Glucosyl-2-hydroxycinnamate => cis-2-Hydroxycinnamate. cis-beta-D-Glucosyl-2-hydroxycinnamate + H2O <=> cis-2-Hydroxycinnamate + D-Glucose (R04998, EC 3.2.1.21). Catalysed by beta-glucosidase: H6H00_21065; beta-glucosidase: H6H00_23055.

This pathway is Biosynthesis of various plant secondary metabolites - Pseudonocardia petroleophila.
KEGG pathway ppel00999
Class: Metabolism > Biosynthesis of other secondary metabolites
